amino acid metabolism > synthesis > aspartate family > lysine > dihydrodipicolinate reductase;lipid metabolism > FA synthesis and FA elongation
Chlamydomonas reinhardtii, MapMan bin assignment (MapMan 3, JGI v5.5)

Parent bin: amino acid metabolism > synthesis > aspartate family > lysine > dihydrodipicolinate reductase;lipid metabolism
Child terms with annotated genes: amino acid metabolism > synthesis > aspartate family > lysine > dihydrodipicolinate reductase;lipid metabolism > FA synthesis and FA elongation > acyl-CoA binding protein (1)

amino acid metabolism > synthesis > aspartate family > lysine > dihydrodipicolinate reductase;lipid metabolism > FA synthesis and FA elongation > acyl-CoA binding protein (1):
- CHLRE_14g627800v5 (uncharacterized protein)
